Archaella in Acidilutibacter cellobiosedens JN-28

Genome GCF_004103715.1 (Tissierellia); 1 of 14 orthologous groups present.

- ArlK, Pre-archaellin peptidase ArlK/FlaK/PibD, includes N-terminal A24 peptidase domain (COG6082): EQM13_RS00310 (WP_128751593.1, 139 aa), EQM13_RS04820 (WP_206172810.1, 141 aa)
Not found in this genome: ArlA (COG1681), ArlJ (COG1955), ArlH (COG2874), ArlD (COG3351), ArlC (COG3352), ArlF (COG3353), ArlG (COG3354), AbfR1 (COG3355), ArnR (COG4742), ArlX (COG6090), CheF (COG2469), EarA (COG3373), TbsP (COG6084)
